Organism: Streptomyces roseus. Proteins placed by automatic annotation (unreviewed entries).

Sub-pathway: isocitrate from oxaloacetate
Step 1 of 2: citrate synthase (unknown stereospecificity) (EC 2.3.3.16); citrate (Si)-synthase (EC 2.3.3.1). Genes: ACS04_28770 (A0A0J6XF63), ACS04_27200 (A0A0J6XI47), ACS04_17650 (A0A0J6XN17)
  oxaloacetate + acetyl-CoA + H2O = citrate + CoA + H(+) [RHEA:16845]
Step 2 of 2: aconitate hydratase (EC 4.2.1.3). Genes: acnA (ACS04_18280, A0A0J6XMY6)
  citrate = D-threo-isocitrate [RHEA:10336]

Sub-pathway: succinyl-CoA from 2-oxoglutarate (dehydrogenase route)
Step 1 of 1: dihydrolipoyllysine-residue succinyltransferase (EC 2.3.1.61); oxoglutarate dehydrogenase (succinyl-transferring) (EC 1.2.4.2); 2-oxoglutarate decarboxylase (EC 4.1.1.71); 2-hydroxy-3-oxoadipate synthase (EC 2.2.1.5). Genes: kgd (ACS04_05935, A0A0J6XRJ2)
  N(6)-[(R)-dihydrolipoyl]-L-lysyl-[protein] + succinyl-CoA = N(6)-[(R)-S(8)-succinyldihydrolipoyl]-L-lysyl-[protein] + CoA [RHEA:15213]
  N(6)-[(R)-lipoyl]-L-lysyl-[protein] + 2-oxoglutarate + H(+) = N(6)-[(R)-S(8)-succinyldihydrolipoyl]-L-lysyl-[protein] + CO2 [RHEA:12188]
  2-oxoglutarate + H(+) = succinate semialdehyde + CO2 [RHEA:10524]
  glyoxylate + 2-oxoglutarate + H(+) = 2-hydroxy-3-oxoadipate + CO2 [RHEA:14341]

Sub-pathway: succinate from succinyl-CoA (ligase route)
Step 1 of 1: succinate--CoA ligase (ADP-forming) (EC 6.2.1.5); succinate--CoA ligase (GDP-forming) (EC 6.2.1.4). Genes: sucC (ACS04_22060, A0A0J6XLW2), sucD (ACS04_22055, A0A0J6XN67)
  succinate + ATP + CoA = succinyl-CoA + ADP + phosphate [RHEA:17661]
  GTP + succinate + CoA = succinyl-CoA + GDP + phosphate [RHEA:22120]

Sub-pathway: fumarate from succinate (eukaryal route)
Step 1 of 1: succinate dehydrogenase (EC 1.3.5.1). Genes: ACS04_02750 (A0A0J6XVE1)
  a quinone + succinate = fumarate + a quinol [RHEA:40523]

Sub-pathway: (S)-malate from fumarate
Step 1 of 1: fumarate hydratase (EC 4.2.1.2). Genes: aspA (ACS04_03990, A0A0J6XUS8)
  (S)-malate = fumarate + H2O [RHEA:12460]

Not placed at a step:
Other members. Genes: ACS04_09830 (A0A0J6XS13)

Pathway: tricarboxylic acid cycle (carbohydrate metabolism) in Streptomyces roseus.
